L-tryptophan degradation via kynurenine pathway in Pseudofrankia inefficax

Class: Amino-acid degradation. Proteins placed by automatic annotation (unreviewed entries).

Sub-pathway: L-kynurenine from L-tryptophan
Step 1 of 2: tryptophan 2,3-dioxygenase (EC 1.13.11.11). Genes: kynA (FraEuI1c_1239, E3J2D9)
  L-tryptophan + O2 = N-formyl-L-kynurenine [RHEA:24536]
